Cyanoamino acid metabolism in unclassified Sutterella (metagenomic species pangenome msp_0919)
Subsystem of Gut microbiome atlas model msp_0919, a genome-scale metabolic model of unclassified Sutterella (metagenomic species pangenome msp_0919). It holds 3 reactions.
The model file names no subsystems; reactions are grouped by the subsystem or pathway that their identifiers have in BiGG, VMH, KEGG or MetaCyc, so a group may be only a fragment of its pathway.

- NH3 + L-Glutamate -> 2 H2O + H+ + 4-Amino-4-cyanobutanoic acid in the cytosol. gamma-Amino-gamma-cyanobutanoate aminohydrolase (EC 3.5.5.1), no gene assigned.
- NH3 + Alanine -> 2 H2O + H+ + alpha-Aminopropiononitrile in the cytosol. alpha-Aminopropiononitrile aminohydrolase (EC 3.5.5.1), no gene assigned.
- NH3 + L-Alanine -> 2 H2O + H+ + alpha-Aminopropiononitrile in the cytosol. nitrilase (EC 3.5.5.1), no gene assigned.